Pathway: cGMP-PKG signaling pathway - Vulpes vulpes (red fox)
KEGG pathway vvp04022
Organism: Vulpes vulpes (red fox) (Eukaryotes > Animals > Mammals > Carnivora)
Projected from a reference pathway through KEGG orthologs, so not all of it need apply to this organism.
Class: Environmental Information Processing > Signal transduction

Cyclic GMP (cGMP) is the intracellular second messenger that mediates the action of nitric oxide (NO) and natriuretic peptides (NPs), regulating a broad array of physiologic processes. The elevated intracellular cGMP level exerts its physiological action through two forms of cGMP-dependent protein kinase (PKG), cGMP-regulated phosphodiesterases (PDE2, PDE3) and cGMP-gated cation channels, among which PKGs might be the primary mediator. PKG1 isoform-specific activation of established substrates leads to reduction of cytosolic calcium concentration and/or decrease in the sensitivity of myofilaments to Ca2+ (Ca2+-desensitization), resulting in smooth muscle relaxation. In cardiac myocyte, PKG directly phosphorylates a member of the transient potential receptor canonical channel family, TRPC6, suppressing this nonselective ion channel's Ca2+ conductance, G-alpha-q agonist-induced NFAT activation, and myocyte hypertrophic responses. PKG also opens mitochondrial ATP-sensitive K+ (mitoKATP) channels and subsequent release of ROS triggers cardioprotection.

Interactions and regulation (reference wiring, genes placed by orthology)
Key: -> activation, -| inhibition, => induced expression, =| repressed expression, --- binding, -+- dissociation, ..> indirect effect, -/- lost interaction, ... state change.
AGTR1 group (AGTR1, EDNRA, EDNRB, ADRA1A, ADRA1B, ADRA1D, ADRA2A, ADRA2B, ADRA2C) -> GNA11/112922087 [GNAQ]; GNA12/GNA13
AGTR1 group -> TRPC6 (indirect effect)
GNA11/112922087 [GNAQ] -> PLCB2 group (PLCB2, PLCB3, PLCB4, PLCB1)
PLCB2 group -> D-myo-Inositol 1,4,5-trisphosphate
D-myo-Inositol 1,4,5-trisphosphate -> ITPR1/ITPR2/ITPR3
GNA12/GNA13 -> RHOA (indirect effect)
RHOA -> ROCK1/ROCK2
ROCK1/ROCK2 -| PPP1CA group (PPP1CA, PPP1CB, PPP1CC, PPP1R12A) (phosphorylation)
PPP1CA group -| MYL9 (phosphorylation)
PPP3CA group (PPP3CA, PPP3CB, PPP3CC, PPP3R2, PPP3R1) -> NFATC1 group (NFATC1, NFATC2, NFATC3, NFATC4) (dephosphorylation)
NFATC1 group --- MEF2A group (MEF2A, MEF2B, MEF2C, MEF2D); the complex of GATA4 + SRF
NFATC1 group => MYH7/MYH6; NPPB; TRPC6
Calcium cation -> CALM1 group (CALM1, CALML5, CALM2, CALML6, CALML4, CALM3, CALML3, 112927180 [CALM])
CALM1 group -> MYLK4 group (MYLK4, MYLK2, MYLK, MYLK3)
MYLK4 group -> MYL9 (phosphorylation)
NPPA -> NPR1
NPR1 -> 3',5'-Cyclic GMP
3',5'-Cyclic GMP -> PRKG1/PRKG2; CNGA1/CNGB1; PDE2A
3',5'-Cyclic GMP -| PDE3A/PDE3B
PRKG1/PRKG2 -> SLC8A3/SLC8A2/SLC8A1; ATP1A1 group (ATP1A1, ATP1A3, ATP1B1, ATP1B2, ATP1B4, ATP1B3, FXYD2, 112910077 [ATP1A], 112910081 [ATP1A]); ATP2B3 group (ATP2B3, ATP2B4, ATP2B1, ATP2B2)
PRKG1/PRKG2 -> PRKCE (indirect effect)
PRKG1/PRKG2 -> KCNMA1 group (KCNMA1, KCNU1, KCNMB1, KCNMB2, KCNMB3, KCNMB4); RGS2; GTF2I; IRAG1; PLN; CREB1 group (CREB1, ATF2, ATF4, CREB3L2, CREB3L4, CREB3L1, CREB3, CREB3L3, CREB5, ATF6B); BAD; VASP; RAF1; PPP1CA group (phosphorylation)
PRKG1/PRKG2 -| TRPC6; CACNA1C group (CACNA1C, CACNA1D, CACNA1F, CACNA1S); PLCB2 group (phosphorylation)
RGS2 -| GNA11/112922087 [GNAQ] (indirect effect)
KCNMA1 group -| CACNA1C group
IRAG1 -| ITPR1/ITPR2/ITPR3
PLN --- ATP2A3/ATP2A1/ATP2A2
PRKCE -> KCNJ8
RAF1 -> MAP2K2 (phosphorylation)
MAP2K2 -> MAPK1/MAPK3 (phosphorylation)
NPPB -> NPR1
NPPC -> NPR2
NPR2 -> 3',5'-Cyclic GMP
ADCY1 group (ADCY1, ADCY2, ADCY3, ADCY4, ADCY5, ADCY6, ADCY7, ADCY8, ADCY9) -> 3',5'-Cyclic AMP
Hydrogen peroxide -> PRKCE (indirect effect)
PRKCE -| VDAC1 group (VDAC1, VDAC2, VDAC3, SLC25A6, SLC25A5, SLC25A31, SLC25A4, PPIF, 112929965 [VDAC3])
INS -> INSR
INSR -> IRS1/IRS2/IRS4
IRS1/IRS2/IRS4 -> PIK3CG/PIK3R6/PIK3R5
PIK3CG/PIK3R6/PIK3R5 -> AKT3/AKT2/AKT1
AKT3/AKT2/AKT1 -> NOS3 (phosphorylation)
NOS3 -> Nitric oxide
Nitric oxide -> GUCY1A2 group (GUCY1A2, GUCY1A1, GUCY1B1, 112910844 [GUCY1B])
GUCY1A2 group -> 3',5'-Cyclic GMP
KNG1 -> BDKRB2
BDKRB2 -> GNAI2/GNAI3/GNAI1
GNAI2/GNAI3/GNAI1 -> PIK3CG/PIK3R6/PIK3R5
Adenosine -> ADORA1/ADORA3
ADORA1/ADORA3 -> GNAI2/GNAI3/GNAI1
OPRD1 -> GNAI2/GNAI3/GNAI1
ADRB1/ADRB2/ADRB3 -> GNAI2/GNAI3/GNAI1
GNAI2/GNAI3/GNAI1 -> NOS3

Genes
MYLK4 (112907401): myosin light chain kinase family member 4 [K00907; EC 2.7.11.18]
MYLK2 (112909931): myosin light chain kinase 2, skeletal/cardiac muscle [K00907; EC 2.7.11.18]
MYLK (112913506): myosin light chain kinase, smooth muscle isoform X1 [K00907; EC 2.7.11.18]
MYLK3 (112914947): myosin light chain kinase 3 [K00907; EC 2.7.11.18]
FXYD2 (112920357): sodium/potassium-transporting ATPase subunit gamma isoform X1 [K01538]
112910077: sodium/potassium-transporting ATPase subunit alpha-2 [K01539; EC 7.2.2.13]
112910081: sodium/potassium-transporting ATPase subunit alpha-4 [K01539; EC 7.2.2.13]
ATP1A1 (112916773): sodium/potassium-transporting ATPase subunit alpha-1 [K01539; EC 7.2.2.13]
ATP1A3 (112931443): sodium/potassium-transporting ATPase subunit alpha-3 [K01539; EC 7.2.2.13]
ATP1B1 (112923490): sodium/potassium-transporting ATPase subunit beta-1 [K01540]
ATP1B2 (112924852): sodium/potassium-transporting ATPase subunit beta-2 [K01540]
ATP1B4 (112934460): protein ATP1B4 isoform X1 [K01540]
ATP1B3 (112934973): sodium/potassium-transporting ATPase subunit beta-3 [K01540]
BAD (112924315): bcl2-associated agonist of cell death [K02158]
CALM1 (112907343): calmodulin-1 [K02183]
CALML5 (112907557): calmodulin-like protein 5 [K02183]
CALM2 (112915227): calmodulin-2 [K02183]
CALML6 (112926172): calmodulin-like protein 6 isoform X1 [K02183]
112927180: calmodulin-alpha-like [K02183]
CALML4 (112930936): calmodulin-like protein 4 [K02183]
CALM3 (112931188): calmodulin-3 [K02183]
CALML3 (112933710): calmodulin-like protein 3 [K02183]
GTF2I (112934127): general transcription factor II-I [K03121]
KNG1 (112926295): kininogen-1 [K03898]
BDKRB2 (112930340): B2 bradykinin receptor isoform X1 [K03916]
ADRA1A (112926793): alpha-1A adrenergic receptor isoform X1 [K04135]
ADRA1B (112928138): alpha-1B adrenergic receptor [K04136]
ADRA1D (112930031): LOW QUALITY PROTEIN: alpha-1D adrenergic receptor [K04137]
ADRA2A (112914346): alpha-2A adrenergic receptor [K04138]
ADRA2B (112916620): alpha-2B adrenergic receptor [K04139]
ADRA2C (112922690): alpha-2C adrenergic receptor [K04140]
ADRB1 (112914728): LOW QUALITY PROTEIN: beta-1 adrenergic receptor [K04141]
ADRB2 (112927528): beta-2 adrenergic receptor [K04142]
ADRB3 (112916126): LOW QUALITY PROTEIN: beta-3 adrenergic receptor [K04143]
AGTR1 (112932806): type-1 angiotensin II receptor [K04166]
EDNRA (112934681): endothelin-1 receptor [K04197]
EDNRB (112907186): endothelin receptor type B [K04198]
OPRD1 (112931697): delta-type opioid receptor [K04213]
ADORA1 (112934507): adenosine receptor A1 [K04265]
ADORA3 (112907957): adenosine receptor A3 [K04268]
GNA12 (112929357): guanine nucleotide-binding protein subunit alpha-12 [K04346]
PPP3CA (112908364): serine/threonine-protein phosphatase 2B catalytic subunit alpha isoform isoform X1 [K04348; EC 3.1.3.16]
PPP3CB (112924308): serine/threonine-protein phosphatase 2B catalytic subunit beta isoform isoform X1 [K04348; EC 3.1.3.16]
PPP3CC (112926818): serine/threonine-protein phosphatase 2B catalytic subunit gamma isoform isoform X1 [K04348; EC 3.1.3.16]
RAF1 (112933694): RAF proto-oncogene serine/threonine-protein kinase isoform X1 [K04366; EC 2.7.11.1]
MAP2K2 (112935545): dual specificity mitogen-activated protein kinase kinase 2 [K04369; EC 2.7.12.2]
MAPK1 (112907501): mitogen-activated protein kinase 1 [K04371; EC 2.7.11.24]
MAPK3 (112929340): mitogen-activated protein kinase 3 [K04371; EC 2.7.11.24]
ATF4 (112934037): cyclic AMP-dependent transcription factor ATF-4 [K04374]
SRF (112914008): serum response factor [K04378]
NFATC1 (112919341): nuclear factor of activated T-cells, cytoplasmic 1 isoform X1 [K04446]
ATF2 (112916383): cyclic AMP-dependent transcription factor ATF-2 isoform X1 [K04450]
MEF2C (112915504): MADS-box transcription enhancer factor 2C [K04454]
AKT3 (112923528): RAC-gamma serine/threonine-protein kinase isoform X1 [K04456; EC 2.7.11.1]
AKT2 (112928376): RAC-beta serine/threonine-protein kinase [K04456; EC 2.7.11.1]
AKT1 (112930303): RAC-alpha serine/threonine-protein kinase isoform X1 [K04456; EC 2.7.11.1]
RHOA (112911519): transforming protein RhoA [K04513]
ROCK1 (112925736): rho-associated protein kinase 1 isoform X1 [K04514; EC 2.7.11.39]
INS (112924140): insulin [K04526]
INSR (112909702): insulin receptor [K04527; EC 2.7.10.1]
GNAI2 (112911158): guanine nucleotide-binding protein G(i) subunit alpha-2 isoform X1 [K04630]
GNAI3 (112918267): guanine nucleotide-binding protein G(k) subunit alpha [K04630]
GNAI1 (112925393): guanine nucleotide-binding protein G(i) subunit alpha-1 isoform X1 [K04630]
112922087: guanine nucleotide-binding protein G(q) subunit alpha [K04634]
GNA11 (112935541): guanine nucleotide-binding protein subunit alpha-11 [K04635]
GNA13 (112920734): guanine nucleotide-binding protein subunit alpha-13 [K04639]
CACNA1C (112917426): voltage-dependent L-type calcium channel subunit alpha-1C isoform X1 [K04850]
CACNA1D (112910069): voltage-dependent L-type calcium channel subunit alpha-1D isoform X1 [K04851]
CACNA1F (112907237): voltage-dependent L-type calcium channel subunit alpha-1F isoform X1 [K04853]
CACNA1S (112934538): voltage-dependent L-type calcium channel subunit alpha-1S [K04857]
KCNMA1 (112924709): calcium-activated potassium channel subunit alpha-1 isoform X1 [K04936]
KCNMB1 (112926284): potassium large conductance calcium-activated channel subfamily M beta member 1 [K04937]
KCNMB2 (112910473): potassium large conductance calcium-activated channel subfamily M beta member 2 [K04938]
KCNMB3 (112926218): potassium large conductance calcium-activated channel subfamily M beta member 3 [K04939]
KCNMB4 (112922273): potassium large conductance calcium-activated channel subfamily M beta member 4 [K04941]
CNGA1 (112933392): cyclic nucleotide gated channel alpha 1 [K04948]
CNGB1 (112929657): cyclic nucleotide gated channel beta 1 [K04952]
ITPR1 (112913302): inositol 1,4,5-trisphosphate receptor type 1 [K04958]
ITPR2 (112917203): inositol 1,4,5-trisphosphate receptor type 2 [K04959]
ITPR3 (112913900): inositol 1,4,5-trisphosphate receptor type 3 isoform X1 [K04960]
TRPC6 (112925930): transient receptor potential cation channel subfamily C member 6 [K04969]
KCNJ8 (112917223): potassium inwardly-rectifying channel subfamily J member 8 [K05001]
KCNU1 (112916309): potassium large conductance calcium-activated channel subfamily M alpha member 3 [K05274]
SLC8A3 (112927220): sodium/calcium exchanger 3 isoform X1 [K05849]
SLC8A2 (112931343): sodium/calcium exchanger 2 [K05849]
SLC8A1 (112935294): sodium/calcium exchanger 1 isoform X1 [K05849]
ATP2B3 (112911488): plasma membrane calcium-transporting ATPase 3 isoform X1 [K05850; EC 7.2.2.10]
ATP2B4 (112914411): plasma membrane calcium-transporting ATPase 4 isoform X1 [K05850; EC 7.2.2.10]
ATP2B1 (112914901): plasma membrane calcium-transporting ATPase 1 isoform X1 [K05850; EC 7.2.2.10]
ATP2B2 (112933678): plasma membrane calcium-transporting ATPase 2 [K05850; EC 7.2.2.10]
PLN (112922761): cardiac phospholamban [K05852]
ATP2A3 (112911398): sarcoplasmic/endoplasmic reticulum calcium ATPase 3 isoform X1 [K05853; EC 7.2.2.10]
ATP2A1 (112929189): sarcoplasmic/endoplasmic reticulum calcium ATPase 1 isoform X1 [K05853; EC 7.2.2.10]
ATP2A2 (112935193): sarcoplasmic/endoplasmic reticulum calcium ATPase 2 [K05853; EC 7.2.2.10]
PLCB2 (112919942): 1-phosphatidylinositol 4,5-bisphosphate phosphodiesterase beta-2 isoform X1 [K05858; EC 3.1.4.11]
PLCB3 (112924037): 1-phosphatidylinositol 4,5-bisphosphate phosphodiesterase beta-3 [K05858; EC 3.1.4.11]
PLCB4 (112930053): 1-phosphatidylinositol 4,5-bisphosphate phosphodiesterase beta-4 isoform X1 [K05858; EC 3.1.4.11]
PLCB1 (112930054): 1-phosphatidylinositol 4,5-bisphosphate phosphodiesterase beta-1 isoform X1 [K05858; EC 3.1.4.11]
VDAC1 (112917061): voltage-dependent anion-selective channel protein 1 isoform X1 [K05862]
SLC25A6 (112908953): ADP/ATP translocase 3 [K05863]
SLC25A5 (112910590): ADP/ATP translocase 2 [K05863]
SLC25A31 (112931611): ADP/ATP translocase 4 [K05863]
SLC25A4 (112934741): ADP/ATP translocase 1 [K05863]
CREB1 (112922611): cyclic AMP-responsive element-binding protein 1 isoform X1 [K05870]
PPP3R2 (112930770): calcineurin subunit B type 2 [K06268]
PPP3R1 (112934379): calcineurin subunit B type 1 [K06268]
PPP1CA (112924187): serine/threonine-protein phosphatase PP1-alpha catalytic subunit [K06269; EC 3.1.3.16]
PPP1CB (112933024): serine/threonine-protein phosphatase PP1-beta catalytic subunit [K06269; EC 3.1.3.16]
PPP1CC (112935190): serine/threonine-protein phosphatase PP1-gamma catalytic subunit isoform X1 [K06269; EC 3.1.3.16]
PPP1R12A (112914878): protein phosphatase 1 regulatory subunit 12A isoform X1 [K06270]
VASP (112931355): vasodilator-stimulated phosphoprotein [K06274]
IRS2 (112927496): LOW QUALITY PROTEIN: insulin receptor substrate 2 [K07187]
PRKG1 (112931969): cGMP-dependent protein kinase 1 isoform X1 [K07376; EC 2.7.11.12]
ADCY1 (112911455): adenylate cyclase type 1 [K08041; EC 4.6.1.1]
ADCY2 (112934273): adenylate cyclase type 2 [K08042; EC 4.6.1.1]
ADCY3 (112908545): adenylate cyclase type 3 [K08043; EC 4.6.1.1]
ADCY4 (112926558): adenylate cyclase type 4 isoform X1 [K08044; EC 4.6.1.1]
ADCY5 (112913504): adenylate cyclase type 5 [K08045; EC 4.6.1.1]
ADCY6 (112921089): adenylate cyclase type 6 [K08046; EC 4.6.1.1]
ADCY7 (112929565): adenylate cyclase type 7 [K08047; EC 4.6.1.1]
ADCY8 (112915982): adenylate cyclase type 8 isoform X1 [K08048; EC 4.6.1.1]
ADCY9 (112923266): adenylate cyclase type 9 [K08049; EC 4.6.1.1]
CREB5 (112915694): cyclic AMP-responsive element-binding protein 5 [K09047]
CREB3L2 (112908881): cyclic AMP-responsive element-binding protein 3-like protein 2 [K09048]
CREB3L4 (112918871): cyclic AMP-responsive element-binding protein 3-like protein 4 isoform X1 [K09048]
CREB3L1 (112924095): cyclic AMP-responsive element-binding protein 3-like protein 1 [K09048]
CREB3 (112930843): cyclic AMP-responsive element-binding protein 3 isoform X1 [K09048]
CREB3L3 (112935546): cyclic AMP-responsive element-binding protein 3-like protein 3 [K09048]
ATF6B (112913633): cyclic AMP-dependent transcription factor ATF-6 beta isoform X1 [K09049]
GATA4 (112926735): GATA-binding protein 4 [K09183]
MEF2A (112922239): MADS-box transcription enhancer factor 2A [K09260]
MEF2B (112912902): MADS-box transcription enhancer factor 2B [K09261]
MEF2D (112918952): MADS-box transcription enhancer factor 2D [K09262]
PPIF (112924865): peptidyl-prolyl cis-trans isomerase F, mitochondrial [K09565; EC 5.2.1.8]
GUCY1A2 (112925911): guanylate cyclase soluble subunit alpha-2 [K12318; EC 4.6.1.2]
GUCY1A1 (112933458): guanylate cyclase soluble subunit alpha-1 [K12318; EC 4.6.1.2]
112910844: guanylate cyclase soluble subunit beta-2-like [K12319; EC 4.6.1.2]
GUCY1B1 (112933413): guanylate cyclase soluble subunit beta-1 [K12319; EC 4.6.1.2]
NPR1 (112918863): atrial natriuretic peptide receptor 1 isoform X1 [K12323; EC 4.6.1.2]
NPR2 (112930835): atrial natriuretic peptide receptor 2 isoform X1 [K12324; EC 4.6.1.2]
NPPA (112929727): natriuretic peptides A [K12334]
NPPB (112929693): natriuretic peptides B [K12335]
NPPC (112925504): natriuretic peptide C [K12336]
IRAG1 (112927067): inositol 1,4,5-triphosphate receptor-associated 1 [K12337]
MYL9 (112928190): myosin regulatory light polypeptide 9 [K12755]
NOS3 (112916218): nitric oxide synthase, endothelial isoform X1 [K13242; EC 1.14.13.39]
PDE3B (112926998): cGMP-inhibited 3',5'-cyclic phosphodiesterase B [K13296; EC 3.1.4.17]
PDE5A (112930974): cGMP-specific 3',5'-cyclic phosphodiesterase isoform X1 [K13762; EC 3.1.4.35]
VDAC2 (112927770): voltage-dependent anion-selective channel protein 2 [K15040]
VDAC3 (112916160): voltage-dependent anion-selective channel protein 3 isoform X1 [K15041]
112929965: LOW QUALITY PROTEIN: voltage-dependent anion-selective channel protein 3-like [K15041]
IRS1 (112925532): insulin receptor substrate 1 [K16172]
NFATC2 (112931886): LOW QUALITY PROTEIN: nuclear factor of activated T-cells, cytoplasmic 2 [K17332]
NFATC3 (112929448): nuclear factor of activated T-cells, cytoplasmic 3 isoform X1 [K17333]
NFATC4 (112926560): nuclear factor of activated T-cells, cytoplasmic 4 isoform X1 [K17334]
ROCK2 (112927709): rho-associated protein kinase 2 isoform X1 [K17388; EC 2.7.11.39]
IRS4 (112932035): LOW QUALITY PROTEIN: insulin receptor substrate 4 [K17446]
MYH7 (112926472): myosin heavy chain 6/7 [K17751]
MYH6 (112926516): myosin heavy chain 6/7 [K17751]
PRKCE (112915218): protein kinase C epsilon type [K18050; EC 2.7.11.13]
RGS2 (112914351): regulator of G-protein signaling 2 [K18154]
PDE2A (112928681): cGMP-dependent 3',5'-cyclic phosphodiesterase isoform X1 [K18283; EC 3.1.4.17]
PDE3A (112917482): cGMP-inhibited 3',5'-cyclic phosphodiesterase A [K19021; EC 3.1.4.17]
PRKG2 (112919705): cGMP-dependent protein kinase 2 isoform X1 [K19477; EC 2.7.11.12]
PIK3CG (112908560): phosphatidylinositol 4,5-bisphosphate 3-kinase catalytic subunit gamma isoform [K21289; EC 2.7.1.153]
PIK3R6 (112924887): phosphoinositide 3-kinase regulatory subunit 6 [K21290]
PIK3R5 (112924888): phosphoinositide 3-kinase regulatory subunit 5 isoform X1 [K21290]
